# Cell cycle organisation > mitosis and meiosis > meiotic recombination > DNA strand exchange > RPA presynaptic filament assembly factor complex > component RPA2

Organism: Quercus lobata
Source: MapMan bin assignment (PLAZA 5.0)

Genes assigned to this bin (2):
- RPA2 (replicon protein A2)
- LOC115977434 (replication protein A 32 kDa subunit B-like)

Identifier: 13.3.5.4.4.2
Parent bin: Cell cycle organisation > mitosis and meiosis > meiotic recombination > DNA strand exchange > RPA presynaptic filament assembly factor complex
